S-adenosyl-L-methionine biosynthesis in Desulfosarcina widdelii

Class: Amino-acid biosynthesis. Proteins placed by automatic annotation (unreviewed entries).

Sub-pathway: S-adenosyl-L-methionine from L-methionine
Step 1 of 1: methionine adenosyltransferase (EC 2.5.1.6). Genes: metK (DSCW_35100, A0A5K7Z8A5)
  L-methionine + ATP + H2O = S-adenosyl-L-methionine + phosphate + diphosphate [RHEA:21080]

Not placed at a step:
Other members. Genes: DSCW_62200 (A0A5K7ZGJ4)
